JAK-STAT signaling pathway - Mustela putorius furo (domestic ferret)
KEGG pathway mpuf04630
Organism: Mustela putorius furo (domestic ferret) (Eukaryotes > Animals > Mammals > Carnivora)
Projected from a reference pathway through KEGG orthologs, so not all of it need apply to this organism.
Class: Environmental Information Processing > Signal transduction

The Janus kinase/signal transducers and activators of transcription (JAK/STAT) pathway is one of a handful of pleiotropic cascades used to transduce a multitude of signals for development and homeostasis in animals, from humans to flies. In mammals, the JAK/STAT pathway is the principal signaling mechanism for a wide array of cytokines and growth factors. Following the binding of cytokines to their cognate receptor, STATs are activated by members of the JAK family of tyrosine kinases. Once activated, they dimerize and translocate to the nucleus and modulate the expression of target genes. In addition to the activation of STATs, JAKs mediate the recruitment of other molecules such as the MAP kinases, PI3 kinase etc. These molecules process downstream signals via the Ras-Raf-MAP kinase and PI3 kinase pathways which results in the activation of additional transcription factors.

Interactions and regulation (reference wiring, genes placed by orthology)
- Key: -> activation, -| inhibition, => induced expression, =| repressed expression, --- binding, -+- dissociation, ..> indirect effect, -/- lost interaction, ... state change.
- IL2 group (IL2, IL4, IL7, IL9, IL15, IL21, TSLP) -> the complex of IL2RA group (IL2RA, IL2RB, IL2RG, IL4R, IL7R, IL9R, IL15RA, IL21R, CRLF2) + JAK1/JAK3
- the complex of IL2RA group + JAK1/JAK3 -> STAT1 group (STAT1, STAT3, STAT5A, STAT5B, STAT6) (phosphorylation)
- STAT1 group ... STAT1 group
- STAT1 group => CISH; SOCS1 group (SOCS1, SOCS2, SOCS3, SOCS4, SOCS5, SOCS7, SOCS6); BCL2; BCL2L1; MCL1; PIM1; MYC; CCND1/CCND2/CCND3; CDKN1A; AOX1/101693479 [AOX]; GFAP
- CISH -| STAT1 group; STAT5A/STAT5B; STAT1/STAT3/STAT6; STAT3; STAT3/STAT4; STAT3/STAT5A/STAT5B; STAT1/STAT2; STAT1/STAT3
- STAT3 ... STAT3
- STAT3 => CISH; SOCS1 group; BCL2; BCL2L1; MCL1; PIM1; MYC; CCND1/CCND2/CCND3; CDKN1A; AOX1/101693479 [AOX]; GFAP
- SOCS1 group -| JAK1/JAK3; JAK2; the complex of JAK1/JAK2 + TYK2; the complex of JAK1/JAK3 + TYK2; the complex of JAK2 + TYK2; the complex of JAK1 + TYK2; JAK1/JAK2
- JAK1/JAK3 -> PTPN11/101688002 [PTPN11]; PIK3CD group (PIK3CD, PIK3CB, PIK3CA, PIK3R2, PIK3R3, PIK3R1) (phosphorylation)
- PIK3CD group -> AKT1/AKT3/AKT2 (indirect effect)
- AKT1/AKT3/AKT2 -> MTOR (indirect effect)
- the complex of JAK1/JAK3 + TYK2 -> PTPN11/101688002 [PTPN11]; PIK3CD group (phosphorylation)
- the complex of JAK1/JAK2 + TYK2 -> PTPN11/101688002 [PTPN11]; PIK3CD group (phosphorylation)
- JAK2 -> PTPN11/101688002 [PTPN11]; PIK3CD group (phosphorylation)
- the complex of JAK1 + TYK2 -> PTPN11/101688002 [PTPN11]; PIK3CD group (phosphorylation)
- the complex of JAK2 + TYK2 -> PTPN11/101688002 [PTPN11]; PIK3CD group (phosphorylation)
- JAK1/JAK2 -> PTPN11/101688002 [PTPN11]; PIK3CD group (phosphorylation)
- STAT1/STAT3/STAT6 ... STAT1/STAT3/STAT6
- STAT1/STAT3/STAT6 => CISH; SOCS1 group; BCL2; BCL2L1; MCL1; PIM1; MYC; CCND1/CCND2/CCND3; CDKN1A; AOX1/101693479 [AOX]; GFAP
- STAT5A/STAT5B ... STAT5A/STAT5B
- STAT5A/STAT5B => CISH; SOCS1 group; BCL2; BCL2L1; MCL1; PIM1; MYC; CCND1/CCND2/CCND3; CDKN1A; AOX1/101693479 [AOX]; GFAP
- STAT1/STAT2 ... STAT1/STAT2
- STAT1/STAT2 => CISH; SOCS1 group; BCL2; BCL2L1; MCL1; PIM1; MYC; CCND1/CCND2/CCND3; CDKN1A; AOX1/101693479 [AOX]; GFAP
- STAT3/STAT5A/STAT5B ... STAT3/STAT5A/STAT5B
- STAT3/STAT5A/STAT5B => CISH; SOCS1 group; BCL2; BCL2L1; MCL1; PIM1; MYC; CCND1/CCND2/CCND3; CDKN1A; AOX1/101693479 [AOX]; GFAP
- STAT3/STAT4 ... STAT3/STAT4
- STAT3/STAT4 => CISH; SOCS1 group; BCL2; BCL2L1; MCL1; PIM1; MYC; CCND1/CCND2/CCND3; CDKN1A; AOX1/101693479 [AOX]; GFAP
- STAT1/STAT3 ... STAT1/STAT3
- STAT1/STAT3 => CISH; SOCS1 group; BCL2; BCL2L1; MCL1; PIM1; MYC; CCND1/CCND2/CCND3; CDKN1A; AOX1/101693479 [AOX]; GFAP
- STAT1/STAT3 ... STAT1/STAT3
- STAT1/STAT3 => CISH; SOCS1 group; BCL2; BCL2L1; MCL1; PIM1; MYC; CCND1/CCND2/CCND3; CDKN1A; AOX1/101693479 [AOX]; GFAP
- PTPN2 -| JAK1/JAK3; JAK2; the complex of JAK1/JAK2 + TYK2; the complex of JAK1/JAK3 + TYK2; the complex of JAK2 + TYK2; the complex of JAK1 + TYK2; JAK1/JAK2 (dephosphorylation)
- PTPN6 -| JAK1/JAK3; JAK2; the complex of JAK1/JAK2 + TYK2; the complex of JAK1/JAK3 + TYK2; the complex of JAK2 + TYK2; the complex of JAK1 + TYK2; JAK1/JAK2 (dephosphorylation)
- STAM/STAM2 -> JAK1/JAK3; JAK2; the complex of JAK1/JAK2 + TYK2; the complex of JAK1/JAK3 + TYK2; the complex of JAK2 + TYK2; the complex of JAK1 + TYK2; JAK1/JAK2
- IL5/CSF2/101678790 [IL3] -> the complex of JAK2 + IL3RA group (IL3RA, IL5RA, CSF2RA, CSF2RB, 101683998 [CSF2RA])
- the complex of JAK2 + IL3RA group -> STAT5A/STAT5B (phosphorylation)
- IL6 group (IL6, IL11, IL13, IL27, IL31, OSM, LIF, CNTF, CTF1, CLCF1) -> the complex of JAK1/JAK2 + IL4R group (IL4R, IL6R, IL6ST, IL11RA, IL13RA1, IL13RA2, IL27RA, IL31RA, OSMR, LIFR, CNTFR) + TYK2
- the complex of JAK1/JAK2 + IL4R group + TYK2 -> STAT1/STAT3/STAT6 (phosphorylation)
- IL10 group (IL10, IL19, IL22, IL20, IL24, IL26) -> the complex of IL10RA group (IL10RA, IL10RB, IL20RA, IL20RB, IL22RA1, IL22RA2) + JAK1/JAK3 + TYK2
- the complex of IL10RA group + JAK1/JAK3 + TYK2 -> STAT3 (phosphorylation)
- PTPN2 -| STAT1 group; STAT5A/STAT5B; STAT1/STAT3/STAT6; STAT3; STAT3/STAT4; STAT3/STAT5A/STAT5B; STAT1/STAT2; STAT1/STAT3 (dephosphorylation)
- PIAS1 group (PIAS1, PIAS2, PIAS3, PIAS4) -| STAT1 group; STAT5A/STAT5B; STAT1/STAT3/STAT6; STAT3; STAT3/STAT4; STAT3/STAT5A/STAT5B; STAT1/STAT2; STAT1/STAT3
- IL12A/IL12B/IL23A -> the complex of JAK2 + IL12RB1/IL12RB2/IL23R + TYK2
- the complex of JAK2 + IL12RB1/IL12RB2/IL23R + TYK2 -> STAT3/STAT4 (phosphorylation)
- EPO group (EPO, PRL, THPO, CSF3, LEP, 101692325 [GH]) -> the complex of JAK2 + EPOR group (EPOR, GHR, PRLR, MPL, CSF3R, LEPR)
- the complex of JAK2 + EPOR group -> STAT3/STAT5A/STAT5B (phosphorylation)
- IFNB1 group (IFNB1, IFNE, IFNK, IFNL1, IFNL3, 101674940 [IFNA], 101675243 [IFNA], 101675758 [IFNA], 101676633 [IFNA], 101677422 [IFNA], 101678184 [IFNA], 101678496 [IFNA], 101678795 [IFNA], 101683200 [IFNA], 101684074 [IFNA], 101684365 [IFNA], 101684645 [IFNA], 101685546 [IFNA], 101686116 [IFNA], 101681310 [IFNL1], 101686395 [IFNW]) -> the complex of JAK1 + IFNAR1 group (IFNAR1, IFNAR2, IFNLR1, IL10RB) + TYK2
- the complex of JAK1 + IFNAR1 group + TYK2 -> STAT1/STAT2 (phosphorylation)
- CREBBP/EP300 -> STAT1 group; STAT5A/STAT5B; STAT1/STAT3/STAT6; STAT3; STAT3/STAT4; STAT3/STAT5A/STAT5B; STAT1/STAT2; STAT1/STAT3
- FHL1 ubiquitinates STAT1 group, STAT5A/STAT5B, STAT1/STAT3/STAT6, STAT3, STAT3/STAT4, STAT3/STAT5A/STAT5B, STAT1/STAT2 and STAT1/STAT3
- IFNG -> the complex of JAK1/JAK2 + IFNGR1/IFNGR2
- the complex of JAK1/JAK2 + IFNGR1/IFNGR2 -> STAT1/STAT3 (phosphorylation)
- EGF/PDGFA/PDGFB -> the complex of JAK1/JAK2 + EGFR/PDGFRA/PDGFRB
- the complex of JAK1/JAK2 + EGFR/PDGFRA/PDGFRB -> STAT1/STAT3 (phosphorylation)
- IRF9 --- STAT1/STAT2
- the complex of GRB2 + PTPN11/101688002 [PTPN11] -> SOS2/SOS1
- SOS2/SOS1 -> HRAS
- HRAS -> RAF1

Genes
- 101693479: aldehyde oxidase 4-like isoform X1 [K00157; EC 1.2.3.1]
- AOX1 (101694323): aldehyde oxidase [K00157; EC 1.2.3.1]
- PIK3CD (101676567): phosphatidylinositol 4,5-bisphosphate 3-kinase catalytic subunit delta isoform isoform X1 [K00922; EC 2.7.1.153]
- PIK3CB (101681650): phosphatidylinositol 4,5-bisphosphate 3-kinase catalytic subunit beta isoform isoform X1 [K00922; EC 2.7.1.153]
- PIK3CA (101684443): phosphatidylinositol 4,5-bisphosphate 3-kinase catalytic subunit alpha isoform [K00922; EC 2.7.1.153]
- BCL2 (101681308): apoptosis regulator Bcl-2 [K02161]
- MCL1 (101685396): induced myeloid leukemia cell differentiation protein Mcl-1 [K02539]
- PIK3R2 (101680399): phosphatidylinositol 3-kinase regulatory subunit beta [K02649]
- PIK3R3 (101683594): phosphoinositide-3-kinase regulatory subunit alpha/beta/delta [K02649]
- PIK3R1 (101683710): phosphatidylinositol 3-kinase regulatory subunit alpha isoform X1 [K02649]
- HRAS (101681355): GTPase HRas isoform X1 [K02833]
- SOS2 (101675757): son of sevenless homolog 2 isoform X1 [K03099]
- SOS1 (101681860): son of sevenless homolog 1 isoform X1 [K03099]
- EGF (101682951): LOW QUALITY PROTEIN: pro-epidermal growth factor [K04357]
- PDGFA (101684232): platelet-derived growth factor subunit A isoform X1 [K04359]
- EGFR (101685824): epidermal growth factor receptor [K04361; EC 2.7.10.1]
- PDGFRA (101684479): platelet-derived growth factor receptor alpha [K04363; EC 2.7.10.1]
- GRB2 (101685370): growth factor receptor-bound protein 2 [K04364]
- RAF1 (101690482): RAF proto-oncogene serine/threonine-protein kinase isoform X1 [K04366; EC 2.7.11.1]
- MYC (101689754): myc proto-oncogene protein isoform X3 [K04377]
- JAK2 (101671881): tyrosine-protein kinase JAK2 [K04447; EC 2.7.10.2]
- AKT1 (101676895): RAC-alpha serine/threonine-protein kinase [K04456; EC 2.7.11.1]
- AKT3 (101679776): RAC-gamma serine/threonine-protein kinase isoform X1 [K04456; EC 2.7.11.1]
- AKT2 (101687324): RAC-beta serine/threonine-protein kinase isoform X1 [K04456; EC 2.7.11.1]
- CREBBP (101681230): CREB-binding protein isoform X1 [K04498; EC 2.3.1.48]
- EP300 (101686721): histone acetyltransferase p300 [K04498; EC 2.3.1.48]
- CCND1 (101670844): G1/S-specific cyclin-D1 [K04503]
- BCL2L1 (101674297): bcl-2-like protein 1 [K04570]
- IFNG (101693741): interferon gamma [K04687]
- STAT3 (101690716): signal transducer and activator of transcription 3 isoform X1 [K04692]
- IRF9 (101689711): interferon regulatory factor 9 isoform X1 [K04693]
- SOCS1 (101691205): suppressor of cytokine signaling 1 [K04694]
- SOCS2 (101680544): suppressor of cytokine signaling 2 isoform X1 [K04695]
- SOCS3 (101675383): suppressor of cytokine signaling 3 [K04696]
- SOCS4 (101673021): suppressor of cytokine signaling 4 [K04697]
- SOCS5 (101681703): suppressor of cytokine signaling 5 [K04698]
- SOCS7 (101683213): suppressor of cytokine signaling 7 [K04699]
- SOCS6 (101686333): suppressor of cytokine signaling 6 isoform X1 [K04699]
- CISH (101678788): cytokine-inducible SH2-containing protein [K04701]
- PIM1 (101689736): serine/threonine-protein kinase pim-1 [K04702; EC 2.7.11.1]
- STAM (101673687): signal transducing adaptor molecule [K04705]
- STAM2 (101674469): signal transducing adaptor molecule [K04705]
- PIAS1 (101675225): E3 SUMO-protein ligase PIAS1 isoform X1 [K04706; EC 2.3.2.-]
- 101678790: interleukin 3 [K04736]
- IL3RA (101671295): interleukin-3 receptor subunit alpha isoform X2 [K04737]
- CSF2RB (101670777): cytokine receptor common subunit beta [K04738]
- IL6R (101676719): interleukin-6 receptor subunit alpha isoform X1 [K05055]
- IL11RA (101685764): interleukin 11 receptor alpha [K05056]
- OSMR (101675038): oncostatin M receptor [K05057]
- LIFR (101676132): leukemia inhibitory factor receptor [K05058]
- CNTFR (101681026): ciliary neurotrophic factor receptor [K05059]
- IL6ST (101691642): interleukin-6 receptor subunit beta [K05060]
- CSF3R (101670977): granulocyte colony-stimulating factor receptor isoform X1 [K05061]
- LEPR (101685830): leptin receptor [K05062]
- IL12RB1 (101682913): interleukin-12 receptor subunit beta-1 [K05063]
- IL12RB2 (101691811): interleukin-12 receptor subunit beta-2 isoform X1 [K05064]
- IL23R (101691534): interleukin-23 receptor [K05065]
- CSF2RA (101672208): granulocyte-macrophage colony-stimulating factor receptor subunit alpha isoform X1 [K05066]
- 101683998: granulocyte-macrophage colony-stimulating factor receptor subunit alpha-like isoform X1 [K05066]
- IL5RA (101674740): interleukin-5 receptor subunit alpha [K05067]
- IL2RA (101683684): interleukin-2 receptor subunit alpha isoform X1 [K05068]
- IL2RB (101674646): interleukin-2 receptor subunit beta isoform X1 [K05069]
- IL2RG (101678968): cytokine receptor common subunit gamma [K05070]
- IL4R (101671915): interleukin-4 receptor subunit alpha isoform X1 [K05071]
- IL7R (101686489): interleukin-7 receptor subunit alpha [K05072]
- IL9R (101671496): interleukin 9 receptor [K05073]
- IL15RA (101675831): interleukin-15 receptor subunit alpha [K05074]
- IL21R (101681500): interleukin 21 receptor [K05075]
- IL13RA1 (101675848): interleukin-13 receptor subunit alpha-1 [K05076]
- IL13RA2 (101670921): interleukin 13 receptor alpha-2 [K05077]
- CRLF2 (101673043): thymic stromal-derived lymphopoietin receptor [K05078]
- EPOR (101691851): erythropoietin receptor [K05079]
- GHR (101689245): growth hormone receptor [K05080]
- PRLR (101687260): prolactin receptor [K05081]
- MPL (101674356): thrombopoietin receptor [K05082]
- PDGFRB (101684361): platelet-derived growth factor receptor beta isoform X1 [K05089; EC 2.7.10.1]
- IFNAR1 (101673686): interferon alpha/beta receptor 1 [K05130]
- IFNAR2 (101672908): interferon alpha/beta receptor 2 isoform X1 [K05131]
- IFNGR1 (101690491): interferon gamma receptor 1 [K05132]
- IFNGR2 (101673958): interferon gamma receptor 2 isoform X1 [K05133]
- IL10RA (101672104): interleukin 10 receptor alpha [K05134]
- IL10RB (101673399): interleukin 10 receptor beta [K05135]
- IL20RA (101690773): interleukin 20 receptor alpha [K05136]
- IL20RB (101691168): interleukin 20 receptor beta [K05137]
- IL22RA1 (101671675): interleukin 22 receptor alpha 1 [K05138]
- IL22RA2 (101690202): interleukin 22 receptor alpha 2 [K05139]
- IFNLR1 (101670767): interferon lambda receptor 1 [K05140]
- IL6 (101671465): interleukin-6 [K05405]
- IL12A (101689314): interleukin-12 subunit alpha [K05406]
- 101674940: interferon alpha [K05414]
- 101675243: interferon alpha [K05414]
- 101675758: interferon alpha [K05414]
- 101676633: interferon alpha [K05414]
- 101677422: interferon alpha [K05414]
- 101678184: interferon alpha [K05414]
- 101678496: interferon alpha [K05414]
- 101678795: interferon alpha [K05414]
- 101683200: interferon alpha [K05414]
- 101684074: interferon alpha [K05414]
- 101684365: interferon alpha [K05414]
- 101684645: interferon alpha [K05414]
- 101685546: interferon alpha [K05414]
- 101686116: interferon alpha [K05414]
- IFNB1 (101679100): interferon beta [K05415]
- IL11 (101690642): interleukin 11 [K05417]
- OSM (101674092): oncostatin M [K05418]
- LIF (101674557): leukemia inhibitory factor [K05419]
- CNTF (101670134): ciliary neurotrophic factor [K05420]
- CLCF1 (101693778): cardiotrophin-like cytokine factor 1 [K05421]
- CSF3 (101680916): granulocyte colony-stimulating factor [K05423]
- LEP (101675771): leptin [K05424]
- IL12B (101676232): interleukin-12 subunit beta [K05425]
- IL23A (101687314): interleukin-23 subunit alpha isoform X1 [K05426]
- CSF2 (106004834): granulocyte-macrophage colony-stimulating factor [K05427]
- IL5 (101688037): interleukin-5 [K05428]
- IL2 (101674110): interleukin-2 [K05429]
- IL4 (101686417): interleukin-4 [K05430]
- IL7 (101676635): interleukin-7 [K05431]
- IL9 (101682245): interleukin-9 [K05432]
- IL15 (101680433): interleukin-15 [K05433]
- IL21 (101672961): interleukin 21 [K05434]
- IL13 (101686707): interleukin-13 isoform X1 [K05435]
- TSLP (101677509): thymic stromal lymphopoietin [K05436]
- EPO (101679299): LOW QUALITY PROTEIN: erythropoietin [K05437]
- 101692325: growth hormone [K05438]
- PRL (101690481): prolactin [K05439]
- 101686395: interferon omega [K05440]
- IFNK (101688975): interferon kappa [K05441]
- IFNE (101674164): interferon epsilon [K05442]
- IL10 (101672145): interleukin-10 [K05443]
- IL19 (101671841): interleukin 19 [K05444]
- IL22 (101693444): interleukin 22 [K05445]
- IL26 (101688847): interleukin 26 [K05446]
- IFNL1 (101674696): interferon lambda 1 [K05447]
- 101681310: interferon lambda 1 [K05447]
- GFAP (101694586): glial fibrillary acidic protein isoform X1 [K05640]
- PTPN6 (101677714): tyrosine-protein phosphatase non-receptor type 6 isoform X1 [K05697; EC 3.1.3.48]
- CDKN1A (101671066): cyclin-dependent kinase inhibitor 1 [K06625]
- THPO (101683620): thrombopoietin [K06854]
- MTOR (101676245): serine/threonine-protein kinase mTOR [K07203; EC 2.7.11.1]
- PTPN11 (101678858): tyrosine-protein phosphatase non-receptor type 11 isoform X1 [K07293; EC 3.1.3.48]
- 101688002: tyrosine-protein phosphatase non-receptor type 11 isoform X1 [K07293; EC 3.1.3.48]
- CCND2 (101684525): G1/S-specific cyclin-D2 [K10151]
- CCND3 (101689940): G1/S-specific cyclin-D3 isoform X1 [K10152]
- JAK1 (101683109): tyrosine-protein kinase JAK1 [K11217; EC 2.7.10.2]
- JAK3 (101687161): tyrosine-protein kinase JAK3 isoform X1 [K11218; EC 2.7.10.2]
- TYK2 (101679837): non-receptor tyrosine-protein kinase TYK2 isoform X2 [K11219; EC 2.7.10.2]
- STAT1 (101686596): signal transducer and activator of transcription 1-alpha/beta [K11220]
- STAT2 (101690720): signal transducer and activator of transcription 2 isoform X1 [K11221]
- STAT4 (101687459): signal transducer and activator of transcription 4 isoform X2 [K11222]
- STAT5A (101691575): signal transducer and activator of transcription 5A isoform X1 [K11223]
- STAT5B (101692423): signal transducer and activator of transcription 5B isoform X2 [K11224]
- STAT6 (101676980): signal transducer and activator of transcription 6 [K11225]
- FHL1 (101683449): four and a half LIM domains protein 1 isoform X1 [K14365]
- PIAS2 (101670608): E3 SUMO-protein ligase PIAS2 isoform X1 [K16063; EC 2.3.2.-]
- PIAS3 (101684246): E3 SUMO-protein ligase PIAS3 isoform X1 [K16064; EC 2.3.2.-]
- PIAS4 (101678219): E3 SUMO-protein ligase PIAS4 [K16065; EC 2.3.2.27]
- PDGFB (101676758): platelet-derived growth factor subunit B isoform X1 [K17386]
- PTPN2 (101682157): tyrosine-protein phosphatase non-receptor type 2 isoform X1 [K18026; EC 3.1.3.48]
- IL27RA (101683636): interleukin 27 receptor alpha [K19598]
- IL27 (101686546): interleukin 27 subunit alpha [K22629]
- IL31RA (101692306): interleukin 31 receptor subunit alpha [K22630]
- IL31 (101680356): interleukin 31 [K22631]
- IL20 (101671740): interleukin 20 [K22667]
- IL24 (101671428): interleukin 24 [K22668]
- IFNL3 (101672127): interferon lambda 2/3 [K22669]
- CTF1 (106003853): cardiotrophin 2 [K24382]
